One subsystem of EMBL GEMs Syntrophorhabdus aromaticivorans UI, a genome-scale metabolic model of Syntrophorhabdus aromaticivorans UI: 6 reactions and 12 genes.
The model file names no subsystems; reactions are grouped by the subsystem or pathway that their identifiers have in BiGG, VMH, KEGG or MetaCyc, so a group may be only a fragment of its pathway.

1. Alanine racemase, EC 5.1.1.1
   L-Alanine <-> D-Alanine  (cytosol)
   Genes: WP_028895082.1

2. L-alanine transaminase, EC 2.6.1.2
   2-Oxoglutarate + L-Alanine <-> L-Glutamate + Pyruvate  (cytosol)
   Genes: WP_028893899.1 or WP_028893944.1 or WP_028894502.1

3. Aspartate transaminase, EC 2.6.1.1
   2-Oxoglutarate + L-Aspartate <-> L-Glutamate + Oxaloacetate  (cytosol)
   Genes: WP_028894387.1 or WP_028894482.1 or WP_038002499.1

4. E L-alanine-alpha-keto acid aminotransferase, EC 2.6.1.12
   L-Alanine + Oxaloacetate <-> L-Aspartate + Pyruvate  (cytosol)
   Genes: WP_028893891.1

5. Asparagine synthase (glutamine-hydrolysing), EC 6.3.5.4
   L-Aspartate + ATP + L-Glutamine + H2O -> AMP + L-Asparagine + L-Glutamate + H+ + Diphosphate  (cytosol)
   Genes: WP_028894739.1 or WP_028895221.1 or WP_051409204.1

6. L-aspartate oxidase, EC 1.4.3.2
   L-Aspartate + H2O + O2 -> Hydrogen peroxide + Ammonium + Oxaloacetate  (cytosol)
   Genes: WP_028893906.1

Genes: WP_028895082.1, WP_028893899.1, WP_028893944.1, WP_028894502.1, WP_028894739.1, WP_028895221.1, WP_051409204.1, WP_028893906.1, WP_028894387.1, WP_028894482.1, WP_038002499.1, WP_028893891.1

Subsystem: Alanine and Aspartate Metabolism